Protein homeostasis > protein quality control > plastidial Hsp70 chaperone system
Ananas comosus, MapMan bin assignment (PLAZA 5.0)

Identifier: 19.1.4
Parent bin: Protein homeostasis > protein quality control
Child terms with annotated genes: Protein homeostasis > protein quality control > plastidial Hsp70 chaperone system > chaperone (cpHsc70) (2); Protein homeostasis > protein quality control > plastidial Hsp70 chaperone system > co-chaperone (Hsp40) (4); Protein homeostasis > protein quality control > plastidial Hsp70 chaperone system > nucleotide exchange factor (CGE) (2)

Protein homeostasis > protein quality control > plastidial Hsp70 chaperone system > chaperone (cpHsc70) (2):
Aco008110, LOC109722945

Protein homeostasis > protein quality control > plastidial Hsp70 chaperone system > co-chaperone (Hsp40) (4):
- LOC109724864 (chaperone protein dnaJ A6, chloroplastic-like)
- Aco011512
- LOC109720489 (chaperone protein dnaJ A6, chloroplastic-like)
- Aco013428

Protein homeostasis > protein quality control > plastidial Hsp70 chaperone system > nucleotide exchange factor (CGE) (2):
- LOC109725847 (protein GrpE)
- LOC109726291 (protein GrpE-like)
